L-leucine biosynthesis in Gelidibacter maritimus

Class: Amino-acid biosynthesis. Proteins placed by automatic annotation (unreviewed entries).

Sub-pathway: L-leucine from 3-methyl-2-oxobutanoate
Step 2 of 4: 3-isopropylmalate dehydratase (EC 4.2.1.33). Genes: leuD (H3Z82_14100, A0A7W2M6Y4), leuC (H3Z82_14095, A0A7W2M7E3)
  (2R,3S)-3-isopropylmalate = (2S)-2-isopropylmalate [RHEA:32287]
Step 3 of 4: 3-isopropylmalate dehydrogenase (EC 1.1.1.85). Genes: leuB (H3Z82_14105, A0A7W2M716)
  (2R,3S)-3-isopropylmalate + NAD(+) = 4-methyl-2-oxopentanoate + CO2 + NADH [RHEA:32271]
Step 4 of 4: branched-chain-amino-acid transaminase (EC 2.6.1.42). Genes: H3Z82_09685 (A0A7W2M5A4)
  L-leucine + 2-oxoglutarate = 4-methyl-2-oxopentanoate + L-glutamate [RHEA:18321]
  L-valine + 2-oxoglutarate = 3-methyl-2-oxobutanoate + L-glutamate [RHEA:24813]
  L-isoleucine + 2-oxoglutarate = (S)-3-methyl-2-oxopentanoate + L-glutamate [RHEA:24801]
Step 4 of 4: branched-chain-amino-acid transaminase (EC 2.6.1.42). Genes: ilvE (H3Z82_14185, A0A7W2M702)
  L-valine + 2-oxoglutarate = 3-methyl-2-oxobutanoate + L-glutamate [RHEA:24813]
  L-leucine + 2-oxoglutarate = 4-methyl-2-oxopentanoate + L-glutamate [RHEA:18321]
  L-isoleucine + 2-oxoglutarate = (S)-3-methyl-2-oxopentanoate + L-glutamate [RHEA:24801]
